Organism: Streptomyces buecherae. Proteins placed by automatic annotation (unreviewed entries).

Other members. Genes: pafA (HUT08_30530, A0A7H8NFB0), prcB (HUT08_30500, A0A7H8NFC6), pup (HUT08_30495, A0A7H8NFF1)

Pathway: proteasomal Pup-dependent pathway (protein degradation) in Streptomyces buecherae.
